Organism: Hordeum vulgare
Source: MapMan bin assignment (PLAZA 5.0)

Genes assigned to this bin (1):
- Horvu_MOREX_5H01G142400

MapMan bin: Photosynthesis > photophosphorylation > photosystem I > assembly and maintenance > assembly factor (PPD1)
Identifier: 1.1.4.3.2
Parent bin: Photosynthesis > photophosphorylation > photosystem I > assembly and maintenance
